Oxidative phosphorylation in Rhodopseudomonas rhenobacensis

Class: Energy metabolism. Proteins placed by automatic annotation (unreviewed entries).

Member: cytochrome-c oxidase (EC 7.1.1.9). Genes: HNR60_000098 (A0A7W7YZS8), HNR60_003970 (A0A7W7Z710)
  4 Fe(II)-[cytochrome c] + O2 + 8 H(+)(in) = 4 Fe(III)-[cytochrome c] + 2 H2O + 4 H(+)(out) [RHEA:11436]
Other members. Genes: HNR60_000095 (A0A7W8DXZ7)
